L-lysine degradation I in Hypericibacter adhaerens
Subsystem of Hypericibacter-adhaerens (paromita98/RECONSTRUCTION-OF-GENOME-SCALE-METABOLIC-MODEL), a genome-scale metabolic model of Hypericibacter adhaerens. It holds 8 reactions and 38 genes.

- H+ + L-Lysine => CO2 + Cadaverine in the cytosol. L-lysine carboxy-lyase (cadaverine-forming) (EC 4.1.1.18), no gene assigned. KEGG R00462; MetaNetX MNXR101256.
- 2 H+ + NADH + beta-Alanine <=> H2O + NAD + 3-Aminopropanal in the cytosol. 3-aminopropanal:NAD+ oxidoreductase (EC 1.2.1.5), encoded by NZ_CP042582_1_1089426_1090826 or NZ_CP042582_1_1453657_1452206 or NZ_CP042582_1_1991479_1992948 or NZ_CP042582_1_2425901_2427379 or NZ_CP042582_1_2951513_2950020 or NZ_CP042582_1_2965602_2967047 or NZ_CP042582_1_3060313_3058838 or NZ_CP042582_1_3361473_3360076 or NZ_CP042582_1_4032050_4030602 or NZ_CP042582_1_4076537_4075089 or NZ_CP042582_1_5062101_5063570 or NZ_CP042582_1_5118402_5119871 or NZ_CP042582_1_5355824_5357293 or NZ_CP042582_1_714560_713142 or NZ_CP042582_1_716219_714801 or NZ_CP042582_1_722167_720719 or NZ_CP042582_1_957101_958552. KEGG R00904; MetaNetX MNXR95748.
- Putrescine + 2-Oxoglutarate => L-Glutamate + 4-Aminobutanal in the cytosol. putrescine:2-oxoglutarate aminotransferase (EC 2.6.1.82), encoded by NZ_CP042582_1_681315_682445. KEGG R01155; MetaNetX MNXR103337.
- 2-Oxoglutarate + 5-Aminopentanoate <=> L-Glutamate + 5-Oxopentanoate in the cytosol. 5-Aminopentanoate:2-oxoglutarate aminotransferase (EC 2.6.1.48), encoded by NZ_CP042582_1_4076895_4078169. KEGG R02274; MetaNetX MNXR95904.
- H2O + NAD + 5-Oxopentanoate <=> 2 H+ + NADH + Glutarate in the cytosol. glutarate-semialdehyde:NAD+ oxidoreductase (EC 1.2.1.20), encoded by NZ_CP042582_1_1089426_1090826 or NZ_CP042582_1_1453657_1452206 or NZ_CP042582_1_1532185_1530797 or NZ_CP042582_1_1793949_1795343 or NZ_CP042582_1_1991446_1992924 or NZ_CP042582_1_2425856_2427349 or NZ_CP042582_1_2951546_2950020 or NZ_CP042582_1_2965782_2967065 or NZ_CP042582_1_3060313_3058838 or NZ_CP042582_1_3361461_3360064 or NZ_CP042582_1_4032014_4030614 or NZ_CP042582_1_4076552_4075080 or NZ_CP042582_1_4664108_4662582 or NZ_CP042582_1_5062143_5063585 or NZ_CP042582_1_5118414_5119880 or NZ_CP042582_1_5321976_5320555 or NZ_CP042582_1_5355824_5357293 or NZ_CP042582_1_714560_713142 or NZ_CP042582_1_716219_714801 or NZ_CP042582_1_722218_720725 or NZ_CP042582_1_957143_958567. KEGG R02401; MetaNetX MNXR102248.
- H2O + NAD + 4-Aminobutanal => 2 H+ + NADH + GABA in the cytosol. 4-aminobutanal:NAD+ 1-oxidoreductase (EC 1.2.1.3, 1.1.1.70), encoded by NZ_CP042582_1_1089426_1090826 or NZ_CP042582_1_1453657_1452206 or NZ_CP042582_1_1991488_1992942 or NZ_CP042582_1_2425901_2427379 or NZ_CP042582_1_2951513_2950020 or NZ_CP042582_1_2965602_2967047 or NZ_CP042582_1_3060313_3058838 or NZ_CP042582_1_3361467_3360052 or NZ_CP042582_1_4032050_4030602 or NZ_CP042582_1_4076537_4075089 or NZ_CP042582_1_5062143_5063585 or NZ_CP042582_1_5118402_5119871 or NZ_CP042582_1_5355824_5357293 or NZ_CP042582_1_714560_713142 or NZ_CP042582_1_716219_714801 or NZ_CP042582_1_722173_720722 or NZ_CP042582_1_957143_958567. KEGG R02549; MetaNetX MNXR95191.
- 4-Aminobutanal <=> H2O + 1-Pyrroline in the cytosol. rxn05118 (EC 2.6.1.82), encoded by NZ_CP042582_1_681315_682445. KEGG R07408; MetaNetX MNXR103470.
- 2 H2O + NAD + 1-Pyrroline => 2 H+ + NADH + GABA in the cytosol. 1-pyrroline dehydrogenase (EC 1.2.1.19, 1.5.1.35), encoded by NZ_CP042582_1_1089414_1090823 or NZ_CP042582_1_1991488_1992942 or NZ_CP042582_1_2425901_2427379 or NZ_CP042582_1_2951513_2950020 or NZ_CP042582_1_2965782_2967065 or NZ_CP042582_1_3361461_3360064 or NZ_CP042582_1_4076537_4075089 or NZ_CP042582_1_5062143_5063585 or NZ_CP042582_1_5118414_5119880 or NZ_CP042582_1_5355824_5357293 or NZ_CP042582_1_722173_720722 or NZ_CP042582_1_957143_958567. MetaNetX MNXR114986.

Genes: NZ_CP042582_1_1089426_1090826, NZ_CP042582_1_1453657_1452206, NZ_CP042582_1_1991479_1992948, NZ_CP042582_1_2425901_2427379, NZ_CP042582_1_2951513_2950020, NZ_CP042582_1_2965602_2967047, NZ_CP042582_1_3060313_3058838, NZ_CP042582_1_3361473_3360076, NZ_CP042582_1_4032050_4030602, NZ_CP042582_1_4076537_4075089, NZ_CP042582_1_5062101_5063570, NZ_CP042582_1_5118402_5119871, NZ_CP042582_1_5355824_5357293, NZ_CP042582_1_714560_713142, NZ_CP042582_1_716219_714801, NZ_CP042582_1_722167_720719, NZ_CP042582_1_957101_958552, NZ_CP042582_1_681315_682445, NZ_CP042582_1_4076895_4078169, NZ_CP042582_1_1532185_1530797, NZ_CP042582_1_1793949_1795343, NZ_CP042582_1_1991446_1992924, NZ_CP042582_1_2425856_2427349, NZ_CP042582_1_2951546_2950020, NZ_CP042582_1_2965782_2967065, NZ_CP042582_1_3361461_3360064, NZ_CP042582_1_4032014_4030614, NZ_CP042582_1_4076552_4075080, NZ_CP042582_1_4664108_4662582, NZ_CP042582_1_5062143_5063585, NZ_CP042582_1_5118414_5119880, NZ_CP042582_1_5321976_5320555, NZ_CP042582_1_722218_720725, NZ_CP042582_1_957143_958567, NZ_CP042582_1_1991488_1992942, NZ_CP042582_1_3361467_3360052, NZ_CP042582_1_722173_720722, NZ_CP042582_1_1089414_1090823